A KEGG organism pathway
Organism: Francisella cf. novicida Fx1 (Prokaryotes > Bacteria > other Gammaproteobacteria > Francisella)
Projected from a reference pathway through KEGG orthologs, so not all of it need apply to this organism.

## Reaction sequence 1 (genes listed for only part of it)
1) Tetrahydrofolate <=> 5,10-Methylenetetrahydrofolate. 5,10-Methylenetetrahydrofolate + Glycine + H2O <=> Tetrahydrofolate + L-Serine (R00945, EC 2.1.2.1). Catalysed by glycine hydroxymethyltransferase: FNFX1_1301.
2) 5,10-Methylenetetrahydrofolate <=> 5,10-Methenyltetrahydrofolate. 5,10-Methylenetetrahydrofolate + NADP+ <=> 5,10-Methenyltetrahydrofolate + NADPH (R01220, EC 1.5.1.5). Catalysed by methylenetetrahydrofolate dehydrogenase (NADP+) / methenyltetrahydrofolate cyclohydrolase: FNFX1_0410.
3) 5,10-Methenyltetrahydrofolate <=> 10-Formyltetrahydrofolate. 5,10-Methenyltetrahydrofolate + H2O <=> 10-Formyltetrahydrofolate + H+ (R01655, EC 3.5.4.9). Catalysed by methylenetetrahydrofolate dehydrogenase (NADP+) / methenyltetrahydrofolate cyclohydrolase: FNFX1_0410.
4) 10-Formyltetrahydrofolate <=> Tetrahydrofolate. Reaction R00943. No gene is listed for this step.

## Further reactions
- Tetrahydrofolate <=> 5,10-Methylenetetrahydrofolate. [Protein]-S8-aminomethyldihydrolipoyllysine + Tetrahydrofolate <=> Dihydrolipoylprotein + 5,10-Methylenetetrahydrofolate + Ammonia (R04125, EC 2.1.2.10). Catalysed by glycine cleavage system T protein (aminomethyltransferase): FNFX1_0490.
- 5,10-Methylenetetrahydrofolate <=> Dihydrofolate. dUMP + 5,10-Methylenetetrahydrofolate <=> Dihydrofolate + dTMP (R02101, EC 2.1.1.45). Catalysed by thymidylate synthase: FNFX1_1290.
- Dihydrofolate <=> Tetrahydrofolate. Tetrahydrofolate + NAD+ <=> Dihydrofolate + NADH + H+ (R00936, EC 1.5.1.3). Catalysed by dihydrofolate reductase: FNFX1_0230.
- Dihydrofolate <=> Tetrahydrofolate. Tetrahydrofolate + NADP+ <=> Dihydrofolate + NADPH + H+ (R00939, EC 1.5.1.3). Catalysed by dihydrofolate reductase: FNFX1_0230.
- 5,10-Methenyltetrahydrofolate => Folinic acid. Folinic acid <=> 5,10-Methenyltetrahydrofolate + H2O (R02300, EC 2.1.2.10). Catalysed by glycine cleavage system T protein (aminomethyltransferase): FNFX1_0490.
- Folinic acid => 5,10-Methenyltetrahydrofolate. ATP + Folinic acid + H+ <=> ADP + Orthophosphate + 5,10-Methenyltetrahydrofolate (R02301, EC 6.3.3.2). Catalysed by 5-formyltetrahydrofolate cyclo-ligase: FNFX1_1281.
- 5,10-Methenyltetrahydrofolate => Tetrahydrofolate. 5'-Phosphoribosylglycinamide + 5,10-Methenyltetrahydrofolate + H2O <=> 5'-Phosphoribosyl-N-formylglycinamide + Tetrahydrofolate (R04326, EC 2.1.2.2). Catalysed by phosphoribosylglycinamide formyltransferase 1: FNFX1_0414.
- 10-Formyltetrahydrofolate => Tetrahydrofolate. 10-Formyltetrahydrofolate + H2O <=> Formate + Tetrahydrofolate (R00944, EC 3.5.1.10). Catalysed by formyltetrahydrofolate deformylase: FNFX1_0623.
- 10-Formyltetrahydrofolate => Tetrahydrofolate. L-Methionyl-tRNA + 10-Formyltetrahydrofolate <=> Tetrahydrofolate + N-Formylmethionyl-tRNA (R03940, EC 2.1.2.9). Catalysed by methionyl-tRNA formyltransferase: FNFX1_0812.
- 10-Formyltetrahydrofolate <=> Tetrahydrofolate. 10-Formyltetrahydrofolate + 5'-Phosphoribosylglycinamide <=> Tetrahydrofolate + 5'-Phosphoribosyl-N-formylglycinamide (R04325, EC 2.1.2.2). Catalysed by phosphoribosylglycinamide formyltransferase 1: FNFX1_0414.
- 10-Formyltetrahydrofolate <=> Tetrahydrofolate. 10-Formyltetrahydrofolate + 1-(5'-Phosphoribosyl)-5-amino-4-imidazolecarboxamide <=> Tetrahydrofolate + 1-(5'-Phosphoribosyl)-5-formamido-4-imidazolecarboxamide (R04560, EC 2.1.2.3). Catalysed by phosphoribosylaminoimidazolecarboxamide formyltransferase / IMP cyclohydrolase: FNFX1_0172.
- Folate => Tetrahydrofolate. Tetrahydrofolate + 2 NAD+ <=> Folate + 2 NADH + 2 H+ (R00937, EC 1.5.1.3). Catalysed by dihydrofolate reductase: FNFX1_0230.
- Folate => Tetrahydrofolate. Tetrahydrofolate + 2 NADP+ <=> Folate + 2 NADPH + 2 H+ (R00940, EC 1.5.1.3). Catalysed by dihydrofolate reductase: FNFX1_0230.
- Folate <=> Dihydrofolate. Dihydrofolate + NAD+ <=> Folate + NADH + H+ (R02235, EC 1.5.1.3). Catalysed by dihydrofolate reductase: FNFX1_0230.
- Folate <=> Dihydrofolate. Dihydrofolate + NADP+ <=> Folate + NADPH + H+ (R02236, EC 1.5.1.3). Catalysed by dihydrofolate reductase: FNFX1_0230.

Name of this pathway: One carbon pool by folate - Francisella cf. novicida Fx1
KEGG pathway fcf00670
Class: Metabolism > Metabolism of cofactors and vitamins

## Modules complete in this genome
- Glycine cleavage system (M00621)
